A KEGG organism pathway
Organism: Candidatus Nitronauta litoralis (Prokaryotes > Bacteria > Nitrospinota > Nitronauta)
The steps and any description are KEGG's general ones. This genome's genes are matched to them by orthology.
Only part of this genome's gene assignments is listed here.

Genes
  rplK (G3M70_07535): large subunit ribosomal protein L11 [K02867]
  rplN (G3M70_07640): large subunit ribosomal protein L14 [K02874]
  rplO (G3M70_07680): large subunit ribosomal protein L15 [K02876]
  rplP (G3M70_07625): large subunit ribosomal protein L16 [K02878]
  rplQ (G3M70_07725): large subunit ribosomal protein L17 [K02879]
  rplT (G3M70_05265): large subunit ribosomal protein L20 [K02887]
  rplU (G3M70_12090): large subunit ribosomal protein L21 [K02888]
  rplV (G3M70_07615): large subunit ribosomal protein L22 [K02890]
  rplW (G3M70_07600): large subunit ribosomal protein L23 [K02892]
  rplX (G3M70_07645): large subunit ribosomal protein L24 [K02895]
  G3M70_05515: 50S ribosomal protein L25 [K02897]
  rpmA (G3M70_12095): large subunit ribosomal protein L27 [K02899]
  rpmB (G3M70_00215): large subunit ribosomal protein L28 [K02902]
  rpmC (G3M70_07630): large subunit ribosomal protein L29 [K02904]
  rplC (G3M70_07590): large subunit ribosomal protein L3 [K02906]
  rpmE (G3M70_08930): large subunit ribosomal protein L31 [K02909]
  rpmF (G3M70_15945): large subunit ribosomal protein L32 [K02911]
  rpmG (G3M70_07515): large subunit ribosomal protein L33 [K02913]
  rpmH (G3M70_10195): large subunit ribosomal protein L34 [K02914]
  rpmI (G3M70_05260): large subunit ribosomal protein L35 [K02916]
  rpmJ (G3M70_07700): large subunit ribosomal protein L36 [K02919]
  rplD (G3M70_07595): large subunit ribosomal protein L4 [K02926]
  rplE (G3M70_07650): large subunit ribosomal protein L5 [K02931]
  rplL (G3M70_07550): large subunit ribosomal protein L7/L12 [K02935]
  G3M70_05590: 30S ribosomal protein S1 [K02945]
  rpsK (G3M70_07710): small subunit ribosomal protein S11 [K02948]
  G3M70_07565: 30S ribosomal protein S12 [K02950]
  rpsM (G3M70_07705): small subunit ribosomal protein S13 [K02952]
  rpsO (G3M70_12595): small subunit ribosomal protein S15 [K02956]
  rpsP (G3M70_08580): small subunit ribosomal protein S16 [K02959]
  rpsQ (G3M70_07635): small subunit ribosomal protein S17 [K02961]
  rpsR (G3M70_17195): small subunit ribosomal protein S18 [K02963]
  rpsS (G3M70_07610): small subunit ribosomal protein S19 [K02965]
  rpsB (G3M70_04245): small subunit ribosomal protein S2 [K02967]
  G3M70_03045: 30S ribosomal protein S20 [K02968]
  rpsU (G3M70_03525): small subunit ribosomal protein S21 [K02970]
  rpsC (G3M70_07620): small subunit ribosomal protein S3 [K02982]
  rpsD (G3M70_07715): small subunit ribosomal protein S4 [K02986]
  rpsE (G3M70_07675): small subunit ribosomal protein S5 [K02988]
  rpsF (G3M70_17205): small subunit ribosomal protein S6 [K02990]
  rpsG (G3M70_07570): small subunit ribosomal protein S7 [K02992]
  rpsH (G3M70_07660): small subunit ribosomal protein S8 [K02994]
  rpsI (G3M70_08330): small subunit ribosomal protein S9 [K02996]

The pathway described above: Ribosome - Candidatus Nitronauta litoralis
KEGG pathway nli03010
Class: Genetic Information Processing > Translation
